A KEGG organism pathway
Organism: Halomicronema hongdechloris (Prokaryotes > Bacteria > Cyanobacteriota > Halomicronema)
Genes are placed on KEGG's reference pathway by orthology. The organism may not use every step.
Only part of this genome's gene assignments is listed here.

Reaction sequence 1 (genes listed for only part of it)
(1) D-Fructose 6-phosphate => D-Glucosamine 6-phosphate. L-Glutamine + D-Fructose 6-phosphate <=> L-Glutamate + D-Glucosamine 6-phosphate (R00768, EC 2.6.1.16). Catalysed by glutamine---fructose-6-phosphate transaminase (isomerizing): glmS (XM38_042730).
(2) D-Glucosamine 6-phosphate <=> alpha-D-Glucosamine 1-phosphate. Reaction R02060.
(3) alpha-D-Glucosamine 1-phosphate => N-Acetyl-alpha-D-glucosamine 1-phosphate. Acetyl-CoA + alpha-D-Glucosamine 1-phosphate <=> CoA + N-Acetyl-alpha-D-glucosamine 1-phosphate (R05332, EC 2.3.1.157). Catalysed by bifunctional UDP-N-acetylglucosamine pyrophosphorylase / glucosamine-1-phosphate N-acetyltransferase: glmU_3 (XM38_030760).
(4) N-Acetyl-alpha-D-glucosamine 1-phosphate => UDP-N-acetyl-alpha-D-glucosamine. UTP + N-Acetyl-alpha-D-glucosamine 1-phosphate <=> Diphosphate + UDP-N-acetyl-alpha-D-glucosamine (R00416, EC 2.7.7.23). Catalysed by bifunctional UDP-N-acetylglucosamine pyrophosphorylase / glucosamine-1-phosphate N-acetyltransferase: glmU_3.
(5) UDP-N-acetyl-alpha-D-glucosamine => UDP-N-acetyl-3-(1-carboxyvinyl)-D-glucosamine. Phosphoenolpyruvate + UDP-N-acetyl-alpha-D-glucosamine <=> UDP-N-acetyl-3-(1-carboxyvinyl)-D-glucosamine + Orthophosphate (R00660, EC 2.5.1.7). Catalysed by UDP-N-acetylglucosamine 1-carboxyvinyltransferase: murA (XM38_047660).
(6) UDP-N-acetyl-3-(1-carboxyvinyl)-D-glucosamine => UDP-N-acetylmuramate. UDP-N-acetylmuramate + NAD+ <=> UDP-N-acetyl-3-(1-carboxyvinyl)-D-glucosamine + NADH + H+ (R03191, EC 1.3.1.98). Catalysed by UDP-N-acetylmuramate dehydrogenase: murB (XM38_038270). Alternatively: UDP-N-acetylmuramate + NADP+ <=> UDP-N-acetyl-3-(1-carboxyvinyl)-D-glucosamine + NADPH + H+ (R03192, EC 1.3.1.98). Catalysed by UDP-N-acetylmuramate dehydrogenase: murB.

Reaction sequence 2 (genes listed for only part of it)
(1) D-Fructose 6-phosphate <=> D-Mannose 6-phosphate. D-Mannose 6-phosphate <=> D-Fructose 6-phosphate (R00772, EC 5.3.1.8). Catalysed by mannose-6-phosphate isomerase: xanB (XM38_009110).
(2) D-Mannose 6-phosphate <=> D-Mannose 1-phosphate. Reaction R01818.
(3) D-Mannose 1-phosphate <=> GDP-mannose. GTP + D-Mannose 1-phosphate <=> Diphosphate + GDP-mannose (R00885, EC 2.7.7.13). Catalysed by mannose-1-phosphate guanylyltransferase: rfbM (XM38_039600).

Further reactions
  1,6-Anhydro-N-acetyl-beta-muramate => N-Acetylmuramic acid 6-phosphate. ATP + 1,6-Anhydro-N-acetyl-beta-muramate + H2O <=> ADP + N-Acetylmuramic acid 6-phosphate (R12755, EC 2.7.1.170). Catalysed by anhydro-N-acetylmuramic acid kinase: anmK (XM38_051890).
  alpha-D-Glucose => alpha-D-Glucose 6-phosphate. ATP + alpha-D-Glucose <=> ADP + alpha-D-Glucose 6-phosphate (R01786, EC 2.7.1.2). Catalysed by glucokinase: glk (XM38_044700); glucokinase: glkA (XM38_007680).
  UDP-glucose => UDP-glucuronate. UDP-glucose + H2O + 2 NAD+ <=> UDP-glucuronate + 2 NADH + 2 H+ (R00286, EC 1.1.1.22). Catalysed by UDPglucose 6-dehydrogenase: tuaD (XM38_000560).
  N-Acetyl-D-glucosamine <=> N-Acetyl-D-mannosamine (R01207, EC 5.1.3.8). Catalysed by N-acylglucosamine 2-epimerase: age (XM38_041210).
  N-Acetyl-D-mannosamine 6-phosphate <=> N-Acetyl-D-glucosamine 6-phosphate. N-Acetyl-D-glucosamine 6-phosphate <=> N-Acetyl-D-mannosamine 6-phosphate (R02087, EC 5.1.3.9). Catalysed by N-acylglucosamine-6-phosphate 2-epimerase: nanE (XM38_041180).
  N-Acetyl-D-glucosamine 6-phosphate => D-Glucosamine 6-phosphate. N-Acetyl-D-glucosamine 6-phosphate + H2O <=> D-Glucosamine 6-phosphate + Acetate (R02059, EC 3.5.1.25). Catalysed by N-acetylglucosamine-6-phosphate deacetylase: nagA (XM38_014980).
  N-Acetylmuramic acid 6-phosphate <=> N-Acetyl-D-glucosamine 6-phosphate. (R)-Lactate + N-Acetyl-D-glucosamine 6-phosphate <=> N-Acetylmuramic acid 6-phosphate + H2O (R08555, EC 4.2.1.126). Catalysed by N-acetylmuramic acid 6-phosphate etherase: murQ (XM38_007470).
  alpha-D-Glucose 6-phosphate <=> beta-D-Fructose 6-phosphate (R02740, EC 5.3.1.9). Catalysed by glucose-6-phosphate isomerase: pgi (XM38_011370).
  alpha-D-Glucose 6-phosphate <=> D-Fructose 6-phosphate (R13199, EC 5.3.1.9). Catalysed by glucose-6-phosphate isomerase: pgi.
  D-Glucose 1-phosphate <=> ADP-glucose. ATP + D-Glucose 1-phosphate <=> Diphosphate + ADP-glucose (R00948, EC 2.7.7.27). Catalysed by glucose-1-phosphate adenylyltransferase: XM38_014150, glgC (XM38_031230).
  D-Glucose 1-phosphate <=> CDP-glucose. CTP + D-Glucose 1-phosphate <=> Diphosphate + CDP-glucose (R00956, EC 2.7.7.33). Catalysed by glucose-1-phosphate cytidylyltransferase: XM38_030620.
  UDP-glucose => UDP-6-sulfoquinovose. UDP-glucose + Sulfite <=> UDP-6-sulfoquinovose + H2O (R05775, EC 3.13.1.1). Catalysed by UDP-sulfoquinovose synthase: galE (XM38_039220).
  D-Fructose => D-Fructose 6-phosphate. ATP + D-Fructose <=> ADP + D-Fructose 6-phosphate (R00760, EC 2.7.1.4). Catalysed by fructokinase: rbsK_2 (XM38_031740).

This pathway is Amino sugar and nucleotide sugar metabolism - Halomicronema hongdechloris.
KEGG pathway hhg00520
Class: Metabolism > Glycan biosynthesis and metabolism

Modules complete in this genome
  UDP-Glc biosynthesis, Glc => UDP-Glc (M00549)
  UDP-GlcNAc biosynthesis, prokaryotes, Fru-6P => UDP-GlcNAc (M00909)
  UDP-MurNAc biosynthesis, Fru-6P => UDP-MurNAc (M00995)
  UDP-GlcA/GalA biosynthesis, UDP-Glc => UDP-GlcA => UDP-GalA (M00999)
  GDP-Man biosynthesis, Fru-6P => GDP-Man (M01000)
